Pathway: Nucleocytoplasmic transport - Trachymyrmex cornetzi
KEGG pathway tcz03013
Organism: Trachymyrmex cornetzi (Eukaryotes > Animals > Insects > Hymenoptera)
Derived from the reference map by orthology, which does not show that the pathway is active here.
Only part of this genome's gene assignments is listed here.
Class: Genetic Information Processing > Translation

The exchange of molecules between the nucleus and cytoplasm is mediated through nuclear pore complexes (NPCs) embedded in the nuclear envelope. The NPC is composed of highly conserved, distinct structural modules: the inner pore ring, the cytoplasmic and nuclear rings as well as the cytoplasmic filaments and the nuclear basket. Nuclear transport receptors (e.g. importins and exportins) mediate translocation of cargos through the NPC. Cargo proteins harbouring a nuclear export signal (NES) bind to exportins and Ran-GTP to form an export complex in the nucleoplasm. Nuclear export of bulk mRNA is provided by the non-karyopherin transport proteins TAP-p15 in a Ran-GTP-independent manner. Several EJC factors are known to function in mRNA export.

Genes:
- Nmd3 (108769175): 60S ribosomal export protein NMD3 [K07562]
- Mgtor (108769872): nucleoprotein TPR [K09291]
- 108757351: E3 SUMO-protein ligase RanBP2 [K12172; EC 2.3.2.-]
- Hel25E (108766364): ATP-dependent RNA helicase UAP56/SUB2 [K12812; EC 5.6.2.7]
- Acn (108763928): apoptotic chromatin condensation inducer in the nucleus [K12875]
- tsu (108761524): RNA-binding protein 8A [K12876]
- mago (108767230): protein mago nashi [K12877]
- Hpr1 (108765901): THO complex subunit 1 [K12878]
- tho2 (108763990): THO complex subunit 2 [K12879]
- tex (108758631): THO complex subunit 3 [K12880]
- Ref1 (108760674): THO complex subunit 4 [K12881]
- Cbp80 (108767882): nuclear cap-binding protein subunit 1 [K12882]
- Cbp20 (108767475): nuclear cap-binding protein subunit 2 [K12883]
- 108763005: ATP-dependent RNA helicase [K13025; EC 5.6.2.7]
- Pnn (108770026): pinin [K13114]
- Snup (108770098): snurportin-1 [K13151]
- Srrm1 (108760317): serine/arginine repetitive matrix protein 1 [K13171]
- thoc5 (108761868): THO complex subunit 5 [K13174]
- thoc6 (108763594): THO complex subunit 6 [K13175]
- Sec13 (108761781): protein transport protein SEC13 [K14004]
- Nxt1 (108760821): NTF2-related export protein 1/2 [K14285]
- Ranbp21 (108761169): exportin-5 [K14289]
- emb (108758857): exportin-1 [K14290]
- Phax (108764001): phosphorylated adapter RNA export protein [K14291]
- Fs(2)Ket (108769949): importin subunit beta-1 [K14293]
- Pym (108767027): partner of Y14 and mago [K14294]
- Nup50 (108759719): nuclear pore complex protein Nup50 [K14295]
- 108759802: nuclear pore complex protein Nup153 [K14296]
- Nup98-96 (108768231): nuclear pore complex protein Nup98-Nup96 [K14297]
- Rae1 (108763708): mRNA export factor [K14298]
- Nup44A (108763785): nucleoporin SEH1 [K14299]
- Nup133 (108761732): nuclear pore complex protein Nup133 [K14300]
- Nup107 (108768353): nuclear pore complex protein Nup107 [K14301]
- Nup37 (108761078): nuclear pore complex protein Nup37 [K14302]
- Nup160 (108767620): nuclear pore complex protein Nup160 [K14303]
- Nup75 (108765277): nuclear pore complex protein Nup85 [K14304]
- Nup62 (108765684): nuclear pore complex protein Nup62 [K14306]
- Nup58 (108760496): nucleoporin p58/p45 [K14307]
- Nup54 (108767403): nuclear pore complex protein Nup54 [K14308]
- 108770912: nuclear pore complex protein Nup93 [K14309]
- Nup205 (108770159): nuclear pore complex protein Nup205 [K14310]
- Nup188 (108770251): nuclear pore complex protein Nup188 [K14311]
- Nup154 (108766648): nuclear pore complex protein Nup155 [K14312]
- 108764466: nuclear pore complex protein Nup53 [K14313]
- Gp210 (108763382): nuclear pore complex protein Nup210 [K14314]
- Ndc1 (108763292): nucleoporin NDC1 [K14315]
- RanGAP (108764181): Ran GTPase-activating protein 1 [K14319]
- 108764220: aladin [K14320]
- btz (108768622): protein CASC3 [K14323]
- Bin1 (108764189): histone deacetylase complex subunit SAP18 [K14324]
- 108758006: RNA-binding protein with serine-rich domain 1 [K14325]
- Upf1 (108770224): regulator of nonsense transcripts 1 [K14326; EC 5.6.2.5, 5.6.2.3]
- Upf2 (108762465): regulator of nonsense transcripts 2 [K14327]
- Upf3 (108766150): regulator of nonsense transcripts 3 [K14328]
- Kap-alpha1 (108762747): importin subunit alpha-6/7 [K15042]
- Tnpo-SR (108757485): transportin-3 [K15436]
- Cse1 (108759198): exportin-2 (importin alpha re-exporter) [K18423]
- Ranbp16 (108765784): exportin-7 [K18460]
- Dbp80 (108761663): ATP-dependent RNA helicase DDX19/DBP5 [K18655; EC 5.6.2.7]
- Gle1 (108759873): nucleoporin GLE1 [K18723]
- Tnpo (108762327): transportin-1 [K18752]
- 108767087: importin-4 [K20221]
- Karybeta3 (108764434): importin-5 [K20222]
- msk (108764838): importin-7 [K20223]
- Ipo9 (108758519): importin-9 [K20224]
- Kr-h2 (108768762): transmembrane protein 33 [K20724]
- Kap-alpha3 (108759164): importin subunit alpha-4/3 [K23583]
- Elys (108767967): protein ELYS [K25129]
- Impbeta11 (108763137): importin-11 [K25201]
- 108767413: exportin-4 [K25203]
- ebo (108763059): exportin-6 [K25204]
